Pathway: Vitamin B6 metabolism - Bilophila wadsworthia
KEGG pathway bws00750
Organism: Bilophila wadsworthia (Prokaryotes > Bacteria > Thermodesulfobacteriota > Bilophila)
Derived from the reference map by orthology, which does not show that the pathway is active here.
Only part of this genome's gene assignments is listed here.
Class: Metabolism > Metabolism of cofactors and vitamins

## Reactions
D-Ribose 5-phosphate + D-Glyceraldehyde 3-phosphate + L-Glutamine => Pyridoxal phosphate. D-Ribose 5-phosphate + D-Glyceraldehyde 3-phosphate + L-Glutamine <=> Pyridoxal phosphate + L-Glutamate + 3 H2O + Orthophosphate (R10089, EC 4.3.3.6). Catalysed by pyridoxal 5'-phosphate synthase pdxS subunit: WCP94_004334.
O-Phospho-4-hydroxy-L-threonine => 4-Hydroxy-L-threonine. O-Phospho-4-hydroxy-L-threonine + H2O <=> 4-Hydroxy-L-threonine + Orthophosphate (R05086, EC 4.2.3.1). Catalysed by threonine synthase: WCP94_000680.
Pyridoxal => Pyridoxal phosphate. ATP + Pyridoxal <=> ADP + Pyridoxal phosphate (R00174, EC 2.7.1.35). Catalysed by pyridoxine kinase: WCP94_000638.
Pyridoxine => Pyridoxine phosphate. ATP + Pyridoxine <=> ADP + Pyridoxine phosphate (R01909, EC 2.7.1.35). Catalysed by pyridoxine kinase: WCP94_000638.
Pyridoxamine => Pyridoxamine phosphate. ATP + Pyridoxamine <=> ADP + Pyridoxamine phosphate (R02493, EC 2.7.1.35). Catalysed by pyridoxine kinase: WCP94_000638.
